A KEGG organism pathway
Organism: Streptomyces rochei (Prokaryotes > Bacteria > Actinomycetota > Streptomyces)
The steps and any description are KEGG's general ones. This genome's genes are matched to them by orthology.

Genes:
SRO_3020: DNA-directed RNA polymerase subunit alpha [K03040; EC 2.7.7.6]
SRO_3070: DNA-directed RNA polymerase subunit beta [K03043; EC 2.7.7.6]
SRO_3069: DNA-directed RNA polymerase subunit beta' [K03046; EC 2.7.7.6]
SRO_5998: DNA-directed RNA polymerase subunit omega [K03060; EC 2.7.7.6]

Name of this pathway: RNA polymerase - Streptomyces rochei
KEGG pathway srj03020
Class: Genetic Information Processing > Transcription
